Organism: Micromonas commoda
Source: MapMan bin assignment (PLAZA 5.0)

Genes assigned to this bin (1):
- MCO04G068

MapMan bin: Photosynthesis > photophosphorylation > photosystem I > PS-I complex > component PsaK
Identifier: 1.1.4.2.11
Parent bin: Photosynthesis > photophosphorylation > photosystem I > PS-I complex
